Organism: Latimeria chalumnae. Proteins placed by automatic annotation (unreviewed entries).

Member: sulfite oxidase (EC 1.8.3.1). Genes: SUOX (H3A3P0)
  sulfite + O2 + H2O = sulfate + H2O2 [RHEA:24600]

Pathway: sulfur metabolism (energy metabolism) in Latimeria chalumnae.
